Glutathione metabolism in Sphingobacterium deserti

Class: Sulfur metabolism. Proteins placed by automatic annotation (unreviewed entries).

Member: gamma-glutamyltransferase (EC 2.3.2.2); glutathione gamma-glutamate hydrolase (EC 3.4.19.13). Genes: DI53_2109 (A0A0B8T0I2)
  an N-terminal (5-L-glutamyl)-[peptide] + an alpha-amino acid = 5-L-glutamyl amino acid + an N-terminal L-alpha-aminoacyl-[peptide] [RHEA:23904]
  glutathione + H2O = L-cysteinylglycine + L-glutamate [RHEA:28807]
  an S-substituted glutathione + H2O = an S-substituted L-cysteinylglycine + L-glutamate [RHEA:59468]
